Target: PRKCSH
Organism: Homo sapiens
Evidence: text mining, prediction, high-throughput screens or automatic expansion of pathway diagrams; not curated as such by hand
Identifier: P14314
Protein name: Glucosidase 2 subunit beta

Text-mined or predicted regulation:
1. MYC (Myc proto-oncogene protein) regulates transcription of PRKCSH [HTRIdb, RegNetwork, TRED, DoRothEA confidence D; PMID 18414489]
2. Transcription factors without a cited paper, each regulates transcription of PRKCSH: CTCF, EGR1, MITF [PAZAR, DoRothEA confidence D]; CTCFL, FOXJ2, HSF1, ZNF197, ZNF592 [ReMap, DoRothEA confidence D]; YY1 [ENCODE-proximal]